A KEGG organism pathway
Organism: Alligator sinensis (Chinese alligator) (Eukaryotes > Animals > Reptiles > Crocodylia)
Projected from a reference pathway through KEGG orthologs, so not all of it need apply to this organism.

Interactions and regulation (reference wiring, genes placed by orthology)
* Key: -> activation, -| inhibition, => induced expression, =| repressed expression, --- binding, -+- dissociation, ..> indirect effect, -/- lost interaction, ... state change.
* VAMP3/102387283 [VAMP1]/102387535 [VAMP1] -> the complex of SNAP23 + STX1A group (STX1A, STX2, STX3, STX4, 102369780 [STX1B_2_3], 102375470 [STX1B_2_3])
* VAMP4 -> the complex of SNAP23 + STX1A group
* VAMP4 -> the complex of STX16 + STX6 + VTI1B/VTI1A
* YKT6 -> the complex of VTI1B/VTI1A + STX8 + STX7
* BET1/BET1L -> the complex of SEC22B + GOSR2 + STX5
* SEC22B -> the complex of BNIP1 + USE1 + STX18

Genes
* STX1A (102386526): syntaxin-1A isoform X4 [K04560]
* 102369780: syntaxin-1B isoform X1 [K08486]
* STX2 (102373035): syntaxin-2 isoform X1 [K08486]
* 102375470: syntaxin-1B-like isoform X1 [K08486]
* STX3 (102386429): syntaxin-3 isoform X3 [K08486]
* STX11 (102379601): syntaxin-11 [K08487]
* STX19 (102379958): syntaxin-19 [K08487]
* STX7 (102385552): syntaxin-7 isoform X1 [K08488]
* STX16 (102379520): syntaxin-16 [K08489]
* STX5 (112551813): syntaxin-5 [K08490]
* STX17 (102384012): syntaxin-17 [K08491]
* STX18 (102379249): syntaxin-18 [K08492]
* VTI1B (102373309): vesicle transport through interaction with t-SNAREs homolog 1B [K08493]
* VTI1A (102373473): vesicle transport through interaction with t-SNAREs homolog 1A isoform X1 [K08493]
* GOSR1 (102370023): Golgi SNAP receptor complex member 1 [K08495]
* GOSR2 (102371627): Golgi SNAP receptor complex member 2 isoform X1 [K08496]
* BNIP1 (102375209): vesicle transport protein SEC20 [K08497]
* STX6 (102369387): syntaxin-6 [K08498]
* STX8 (102374668): syntaxin-8 isoform X1 [K08501]
* BET1 (102374407): BET1 homolog [K08504]
* BET1L (102387376): BET1-like protein [K08504]
* USE1 (102370767): vesicle transport protein USE1 isoform X2 [K08507]
* SNAP23 (102378908): synaptosomal-associated protein 23 isoform X2 [K08508]
* SNAP29 (102386915): synaptosomal-associated protein 29 [K08509]
* 102387283: vesicle-associated membrane protein 1 isoform X3 [K08510]
* 102387535: vesicle-associated membrane protein 1-like isoform X1 [K08510]
* VAMP8 (102374252): vesicle-associated membrane protein 8 [K08512]
* VAMP4 (102385634): vesicle-associated membrane protein 4 isoform X1 [K08513]
* VAMP5 (102375633): vesicle-associated membrane protein 5 [K08514]
* VAMP7 (102382336): vesicle-associated membrane protein 7 [K08515]
* YKT6 (102373588): synaptobrevin homolog YKT6 isoform X1 [K08516]
* SEC22B (102377450): vesicle-trafficking protein SEC22b [K08517]
* STX4 (102388739): syntaxin-4 [K13502]
* VAMP3 (102385455): vesicle-associated membrane protein 3 [K13505]

Name of this pathway: SNARE interactions in vesicular transport - Alligator sinensis (Chinese alligator)
KEGG pathway asn04130
Class: Genetic Information Processing > Folding, sorting and degradation
